UMP biosynthesis via salvage pathway in Spiroplasma floricola 23-6

Class: Pyrimidine metabolism. Proteins placed by automatic annotation (unreviewed entries).

Sub-pathway: UMP from uracil
Step 1 of 1: uracil phosphoribosyltransferase (EC 2.4.2.9). Genes: upp (SFLOR_v1c00510, A0A2K8SCE0)
  UMP + diphosphate = 5-phospho-alpha-D-ribose 1-diphosphate + uracil [RHEA:13017]

Sub-pathway: UMP from uridine
Step 1 of 1: uridine/cytidine kinase (EC 2.7.1.48). Genes: udk (SFLOR_v1c04630, A0A2K8SDT8)
  cytidine + ATP = CMP + ADP + H(+) [RHEA:24674]
  uridine + ATP = UMP + ADP + H(+) [RHEA:16825]
